NAD(+) biosynthesis in Azospirillum griseum

Class: Cofactor biosynthesis. Proteins placed by automatic annotation (unreviewed entries).

Sub-pathway: iminoaspartate from L-aspartate (oxidase route)
Step 1 of 1: L-aspartate oxidase (EC 1.4.3.16). Genes: EJ903_11690 (A0A3S0KYD5)
  L-aspartate + O2 = iminosuccinate + H2O2 [RHEA:25876]

Sub-pathway: quinolinate from L-kynurenine
Step 2 of 3: kynureninase (EC 3.7.1.3). Genes: kynU (EJ903_04730, A0A431VKI8)
  L-kynurenine + H2O = anthranilate + L-alanine + H(+) [RHEA:16813]
  3-hydroxy-L-kynurenine + H2O = 3-hydroxyanthranilate + L-alanine + H(+) [RHEA:25143]

Sub-pathway: quinolinate from iminoaspartate
Step 1 of 1: quinolinate synthase (EC 2.5.1.72). Genes: nadA (EJ903_11695, A0A431VIR8)
  iminosuccinate + dihydroxyacetone phosphate = quinolinate + phosphate + 2 H2O + H(+) [RHEA:25888]

Sub-pathway: nicotinate D-ribonucleotide from quinolinate
Step 1 of 1: nicotinate-nucleotide diphosphorylase (carboxylating) (EC 2.4.2.19). Genes: EJ903_11685 (A0A3S0I0R1)
  nicotinate beta-D-ribonucleotide + CO2 + diphosphate = quinolinate + 5-phospho-alpha-D-ribose 1-diphosphate + 2 H(+) [RHEA:12733]

Sub-pathway: deamido-NAD(+) from nicotinate D-ribonucleotide
Step 1 of 1: nicotinate-nucleotide adenylyltransferase (EC 2.7.7.18). Genes: nadD (EJ903_18120, A0A3S0K300)
  nicotinate beta-D-ribonucleotide + ATP + H(+) = deamido-NAD(+) + diphosphate [RHEA:22860]

Sub-pathway: NAD(+) from deamido-NAD(+) (L-Gln route)
Step 1 of 1: NAD(+) synthase (glutamine-hydrolyzing) (EC 6.3.5.1). Genes: nadE (EJ903_10135, A0A3S0KZ34)
  deamido-NAD(+) + L-glutamine + ATP + H2O = L-glutamate + AMP + diphosphate + NAD(+) + H(+) [RHEA:24384]
